Taurine biosynthesis in Horornis vulcanius

Class: Organosulfur biosynthesis. Proteins placed by automatic annotation (unreviewed entries).

Sub-pathway: hypotaurine from L-cysteine
Step 1 of 2: cysteine dioxygenase (EC 1.13.11.20). Genes: Cdo1 (HORVUL_R02205, A0A7L3MAG4)
  L-cysteine + O2 = 3-sulfino-L-alanine + H(+) [RHEA:20441]
